Pyridoxine 5'-phosphate biosynthesis in Hallella multisaccharivorax DSM 17128

Class: Cofactor biosynthesis. Proteins placed by automatic annotation (unreviewed entries).

Sub-pathway: pyridoxine 5'-phosphate from D-erythrose 4-phosphate
Step 3 of 5: phosphoserine transaminase (EC 2.6.1.52). Genes: serC (Premu_1585, F8NC31)
  O-phospho-L-serine + 2-oxoglutarate = 3-phosphooxypyruvate + L-glutamate [RHEA:14329]
  4-(phosphooxy)-L-threonine + 2-oxoglutarate = (R)-3-hydroxy-2-oxo-4-phosphooxybutanoate + L-glutamate [RHEA:16573]
